Nucleotide salvage

Organism: Gallus gallus
Source: Reactome R-GGA-8956321; GO: nucleotide salvage (GO:0043173)

Inferred computationally, by protein orthology, from the curated human pathway; names of forms and residue numbers follow that pathway's proteins.

PMID: 4620886

Parent pathway: Nucleotide metabolism
Sub-pathways:
- Purine salvage
- Pyrimidine salvage

Genes (sub-pathways included) (20): ADA, ADAL, ADK, AMPD1, AMPD2, AMPD3, APRT, CDA, DGUOK, GMPR2, LOC121109235, LOC769866, PUDP, TK1, TK2, UCK1, UCK2, UCKL1, UPP1, UPP2